Organism: Triticum aestivum
Source: MapMan bin assignment (PLAZA 5.0)

Genes assigned to this bin (8):
LOC123043719, LOC123051577, LOC123092186, LOC123097517, LOC123113585, LOC123187508, LOC123191740, LOC606337

MapMan bin: Protein biosynthesis > ribosome biogenesis > large ribosomal subunit (LSU) > LSU proteome > component RPL18
Identifier: 17.1.2.1.18
Parent bin: Protein biosynthesis > ribosome biogenesis > large ribosomal subunit (LSU) > LSU proteome
